Thymidylate biosynthesis in Leisingera methylohalidivorans DSM 14336 MB2

Genome GCF_000511355.1 (Alphaproteobacteria); 4 of 7 orthologous groups present.

- Dcd, dCTP deaminase (COG0717; EC 3.5.4.13): METH_RS10440 (WP_024090433.1, 359 aa)
- Dut, dUTP pyrophosphatase (dUTPase) (COG0756; EC 3.6.1.23): METH_RS01625 (WP_024088651.1, 151 aa)
- ThyA, Thymidylate synthase (COG0207; EC 2.1.1.45): METH_RS06125 (WP_024089554.1, 298 aa)
- Tmk, Thymidylate kinase (COG0125; EC 2.7.4.9): METH_RS12760 (WP_024090888.1, 215 aa)
Not found in this genome: NrdD (COG1328), Dut2 (COG4508), ThyX (COG1351)
